superpathay of heme b biosynthesis from glutamate

Organism: Amborella trichopoda
Source: AmborellaCyc enzyme list, placed on PMN pathways by enzyme name (computationally predicted pathway/genome database)

Steps:
[tetrapyrrole biosynthesis I (from glutamate)]
1. a tRNAglu + L-glutamate + ATP => an L-glutamyl-[tRNAGlu] + diphosphate + AMP (EC 6.1.1.17; GLURS-RXN)
   no enzyme is linked to this step in the database
2. an L-glutamyl-[tRNAGlu] + NADPH + H+ => (S)-4-amino-5-oxopentanoate + NADP+ + a tRNAglu (EC 1.2.1.70; GLUTRNAREDUCT-RXN)
   enzyme: glutamyl-tRNA reductase, encoded by V1.0_SCAFFOLD00004.194, V1.0_SCAFFOLD00109.142, V1.0_SCAFFOLD00109.143
3. (S)-4-amino-5-oxopentanoate => 5-aminolevulinate (EC 5.4.3.8; GSAAMINOTRANS-RXN)
   enzyme: glutamate-1-semialdehyde aminotransferase, encoded by V1.0_SCAFFOLD00016.180
4. 2 5-aminolevulinate => H+ + 2 H2O + porphobilinogen (EC 4.2.1.24; PORPHOBILSYNTH-RXN)
   enzyme: porphobilinogen synthase, encoded by V1.0_SCAFFOLD00006.214
5. 4 porphobilinogen + H2O => preuroporphyrinogen + 4 ammonium (EC 2.5.1.61; OHMETHYLBILANESYN-RXN)
   enzyme: hydroxymethylbilane synthase, encoded by V1.0_SCAFFOLD00032.57
6. preuroporphyrinogen => uroporphyrinogen-III + H2O (EC 4.2.1.75; UROGENIIISYN-RXN)
   enzyme: uroporphyrinogen-III synthase, encoded by V1.0_SCAFFOLD00123.1
[heme b biosynthesis I (aerobic)]
7. uroporphyrinogen-III + 4 H+ => coproporphyrinogen III + 4 CO2 (EC 4.1.1.37; UROGENDECARBOX-RXN)
   enzyme: uroporphyrinogen decarboxylase, encoded by V1.0_SCAFFOLD00014.115, V1.0_SCAFFOLD00014.117, V1.0_SCAFFOLD00075.28, V1.0_SCAFFOLD00007.207
8. coproporphyrinogen III + dioxygen + 2 H+ => protoporphyrinogen IX + 2 CO2 + 2 H2O (EC 1.3.3.3; RXN0-1461)
   enzyme: coproporphyrinogen III oxidase, encoded by V1.0_SCAFFOLD00032.243
9. protoporphyrinogen IX + 3 dioxygen => protoporphyrin IX + 3 hydrogen peroxide (EC 1.3.3.4; PROTOPORGENOXI-RXN)
   enzyme: protoporphyrinogen oxidase, encoded by V1.0_SCAFFOLD00045.138, V1.0_SCAFFOLD00019.163, V1.0_SCAFFOLD00005.95, V1.0_SCAFFOLD00005.96
10. protoporphyrin IX + Fe2+ => protoheme + 2 H+ (EC 4.98.1.1; PROTOHEMEFERROCHELAT-RXN; location: periplasm (sensu Gram-negative Bacteria), cytosol)
   enzyme: ferrochelatase, encoded by V1.0_SCAFFOLD00036.178, V1.0_SCAFFOLD00060.2

Genes (18): V1.0_SCAFFOLD00004.194, V1.0_SCAFFOLD00109.142, V1.0_SCAFFOLD00109.143, V1.0_SCAFFOLD00016.180, V1.0_SCAFFOLD00006.214, V1.0_SCAFFOLD00032.57, V1.0_SCAFFOLD00123.1, V1.0_SCAFFOLD00014.115, V1.0_SCAFFOLD00014.117, V1.0_SCAFFOLD00075.28, V1.0_SCAFFOLD00007.207, V1.0_SCAFFOLD00032.243, V1.0_SCAFFOLD00045.138, V1.0_SCAFFOLD00019.163, V1.0_SCAFFOLD00005.95, V1.0_SCAFFOLD00005.96, V1.0_SCAFFOLD00036.178, V1.0_SCAFFOLD00060.2

Identifier: PWY-5918
Pathway class: Heme b Biosynthesis
Sub-pathways: heme b biosynthesis I (aerobic); tetrapyrrole biosynthesis I (from glutamate)
Linked pathways: L-glutamate -> L-glutamate Biosynthesis
Evidence in the reference record: computational

Summary (from the reference record of this pathway):
Heme (protoheme, heme b) is an iron-containing prosthetic group found in many essential proteins including cytochromes and heme-containing globins. In addition to its role in oxidative metabolism, heme also functions as a regulatory molecule in transcription, translation, protein targeting, protein stability, and cellular differentiation. Heme is a porphyrin member of the cyclic tetrapyrroles. Even though it is biosynthesized as protoheme, different derivatives of protoheme can be formed that differ in modifications to the porphyrin ring, including how it is bound to the protein, such as heme o, heme a, heme c, and heme d. The protoheme biosynthetic pathway shown here is found in some bacteria (including Escherichia coli), archaea, and plants. In these organisms the tetrapyrrole biosynthesis pathway starts with glutamate (see above and tetrapyrrole biosynthesis I (from glutamate)). In many other organisms, including animals, fungi, apicomplexan protozoa (such as the malaria parasite Plasmodium falciparum [PMID 15144063]), and members of the α-proteobacteria, the tetrapyrrole biosynthesis pathway starts with glycine and succinyl-CoA. Both the glycine and glutamate pathways are present in the chloroplast-containing Euglena gracilis (reviewed in [PMID 13680202, 15576047, 12051904, 16093570]).
